Gut microbiome atlas model msp_1495: Arginine and proline metabolism
Organism: unclassified Phascolarctobacterium (metagenomic species pangenome msp_1495)
24 reactions.
The model file names no subsystems; reactions are grouped by the subsystem or pathway that their identifiers have in BiGG, VMH, KEGG or MetaCyc, so a group may be only a fragment of its pathway.

1. L-Arginine carboxy-lyase, EC 4.1.1.19
   L-Arginine + H+ -> CO2 + Agmatine  (cytosol)

2. Agmatine iminohydrolase, EC 3.5.3.12
   H2O + Agmatine -> NH3 + N-Carbamoylputrescine  (cytosol)

3. N-Carbamoylputrescine amidohydrolase, EC 3.5.1.53
   H2O + 2 H+ + N-Carbamoylputrescine -> CO2 + NH3 + Putrescine  (cytosol)

4. putrescine:2-oxoglutarate aminotransferase, EC 2.6.1.29, 2.6.1.82
   2-Oxoglutarate + Putrescine <-> L-Glutamate + 4-Aminobutanal  (cytosol)

5. ATP:L-glutamate 5-phosphotransferase, EC 2.7.2.11
   ATP + L-Glutamate + H+ <-> ADP + L-Glutamyl 5-phosphate  (cytosol)

6. L-Glutamate-5-semialdehyde:NADP+ 5-oxidoreductase (phosphorylationg), EC 1.2.1.41
   NADP + Phosphate + L-Glutamate5-semialdehyde <-> NADPH + L-Glutamyl 5-phosphate  (cytosol)

7. Acetyl-CoA:L-glutamate N-acetyltransferase, EC 2.3.1.1
   Acetyl-CoA + L-Glutamate -> CoA + H+ + N-Acetyl-L-glutamate  (cytosol)

8. N2-Acetyl-L-ornithine:L-glutamate N-acetyltransferase, EC 2.3.1.35
   L-Glutamate + N-Acetylornithine <-> Ornithine + N-Acetyl-L-glutamate  (cytosol)

9. L-Ornithine carboxy-lyase, EC 4.1.1.17
   Ornithine + H+ -> CO2 + Putrescine  (cytosol)

10. Carbamoyl-phosphate:L-ornithine carbamoyltransferase, EC 2.1.3.3
   Ornithine + Carbamoylphosphate -> Phosphate + 2 H+ + Citrulline  (cytosol)

11. ATP:N-acetyl-L-glutamate 5-phosphotransferase, EC 2.7.2.8
   ATP + H+ + N-Acetyl-L-glutamate <-> ADP + n-acetylglutamyl-phosphate  (cytosol)

12. N-Acetyl-L-glutamate-5-semialdehyde:NADP+ 5-oxidoreductase, EC 1.2.1.38
   NADP + Phosphate + 2-Acetamido-5-oxopentanoate <-> NADPH + n-acetylglutamyl-phosphate  (cytosol)

13. N2-Acetyl-L-ornithine:2-oxoglutarate aminotransferase, EC 2.6.1.11
   2-Oxoglutarate + N-Acetylornithine <-> L-Glutamate + 2-Acetamido-5-oxopentanoate  (cytosol)

14. 4-Aminobutyraldehyde:NAD+ oxidoreductase, EC 1.2.1.3
   H2O + NADP + 4-Aminobutanal -> NADPH + 2 H+ + GABA  (cytosol)

15. 4-aminobutanal:NAD+ 1-oxidoreductase, EC 1.2.1.19, 1.2.1.3
   H2O + NAD + 4-Aminobutanal -> NADH + 2 H+ + GABA  (cytosol)

16. L-Proline:NAD+ 5-oxidoreductase, EC 1.5.1.2
   NAD + L-Proline <-> NADH + H+ + 1-Pyrroline-5-carboxylate  (cytosol)

17. L-Proline:NADP+ 5-oxidoreductase, EC 1.5.1.2
   NADP + L-Proline <-> NADPH + H+ + 1-Pyrroline-5-carboxylate  (cytosol)

18. Creatinine amidohydrolase, EC 3.5.2.10
   H2O + Creatinine -> Creatine  (cytosol)

19. Creatinine iminohydrolase, EC 3.5.4.21
   H2O + H+ + Creatinine -> NH3 + N-Methylhydantoin  (cytosol)

20. N-Methylimidazolidine-2,4-dione amidohydrolase (ATP-hydrolysing), EC 3.5.2.14
   2 H2O + ATP + N-Methylhydantoin -> ADP + Phosphate + 2 H+ + N-Carbamoylsarcosine  (cytosol)

21. trans-4-Hydroxy-L-proline:NAD+ 5-oxidoreductase, EC 1.5.1.2, 1.5.1.12
   NAD + trans-4-Hydroxy-L-proline <-> NADH + H+ + 3-Hydroxy-L-1-pyrroline-5-carboxylate  (cytosol)

22. trans-4-Hydroxy-L-proline:NADP+ 5-oxidoreductase, EC 1.5.1.2, 1.5.1.12
   NADP + trans-4-Hydroxy-L-proline <-> NADPH + H+ + 3-Hydroxy-L-1-pyrroline-5-carboxylate  (cytosol)

23. N4-Acetylaminobutanal:NAD+ oxidoreductase, EC 1.2.1.3
   H2O + NAD + N4-Acetylaminobutanal -> NADH + 2 H+ + 4-Acetamidobutanoate  (cytosol)

24. D-Aspartate:2-oxoglutarate aminotransferase, EC 2.6.1.21
   D-Aspartate + 4-Hydroxy-2-oxoglutarate <-> Oxaloacetate + 4-Hydroxy-L-glutamate  (cytosol)